One subsystem of EMBL GEMs Methyloceanibacter marginalis R 67177, a genome-scale metabolic model of Methyloceanibacter marginalis R 67177: 3 reactions and 5 genes.
The model file names no subsystems; reactions are grouped by the subsystem or pathway that their identifiers have in BiGG, VMH, KEGG or MetaCyc, so a group may be only a fragment of its pathway.

- 2-Oxoglutarate + L-Alanine <-> L-Glutamate + Pyruvate in the cytosol. L-alanine transaminase (EC 2.6.1.2), encoded by WP_069623729.1.
- 2-Oxoglutarate + L-Aspartate <-> L-Glutamate + Oxaloacetate in the cytosol. Aspartate transaminase (EC 2.6.1.1), encoded by WP_069623622.1 or WP_069625035.1 or WP_083238396.1.
- L-Aspartate + ATP + L-Glutamine + H2O -> AMP + L-Asparagine + L-Glutamate + H+ + Diphosphate in the cytosol. Asparagine synthase (glutamine-hydrolysing) (EC 6.3.5.4), encoded by WP_069623028.1.

Genes: WP_069623729.1, WP_069623028.1, WP_069623622.1, WP_069625035.1, WP_083238396.1

Subsystem: Alanine and Aspartate Metabolism